Organism: Guyparkeria halophila sp2, genome GCF_009734265.1 (Gammaproteobacteria); 2 of 5 orthologous groups of one pathway present.

- GcvH, Glycine cleavage system protein H (lipoate-binding) (COG0509): GM160_RS07000 (WP_136866922.1, 126 aa)
- Lpd, Dihydrolipoyl dehydrogenase (COG1249; EC 1.8.1.4): GM160_RS00345 (WP_156227289.1, 454 aa), GM160_RS06200 (WP_156573959.1, 589 aa)
  N(6)-[(R)-dihydrolipoyl]-L-lysyl-[protein] + NAD(+) = N(6)-[(R)-lipoyl]-L-lysyl-[protein] + NADH + H(+)
Not found in this genome: GcvP1 (COG0403), GcvP2 (COG1003), GcvT (COG0404)

Pathway or system: Glycine cleavage.
